XMP biosynthesis via de novo pathway in Lanius ludovicianus

Class: Purine metabolism. Proteins placed by automatic annotation (unreviewed entries).

Sub-pathway: XMP from IMP
Step 1 of 1: IMP dehydrogenase (EC 1.1.1.205). Genes: Impdh2 (LANLUD_R04474, A0A7K5RKF0), Impdh1 (LANLUD_R14675, A0A7K5S957)
  IMP + NAD(+) + H2O = XMP + NADH + H(+) [RHEA:11708]
